5-phospho-alpha-D-ribose 1-diphosphate biosynthesis in Jannaschia aquimarina

Class: Metabolic intermediate biosynthesis. Proteins placed by automatic annotation (unreviewed entries).

Sub-pathway: 5-phospho-alpha-D-ribose 1-diphosphate from D-ribose 5-phosphate (route I)
Step 1 of 1: ribose-phosphate diphosphokinase (EC 2.7.6.1). Genes: prs (jaqu_03120, A0A0D1EQP2)
  D-ribose 5-phosphate + ATP = 5-phospho-alpha-D-ribose 1-diphosphate + AMP + H(+) [RHEA:15609]

Not placed at a step:
Member: phosphopentomutase (EC 5.4.2.7). Genes: deoB (jaqu_00660, A0A0D1CTM6)
  2-deoxy-alpha-D-ribose 1-phosphate = 2-deoxy-D-ribose 5-phosphate [RHEA:27658]
  alpha-D-ribose 1-phosphate = D-ribose 5-phosphate [RHEA:18793]
